2026100.4 (emmamglass/bacterialvaginosis_interactions): Nicotinate and nicotinamide metabolism
Organism: Gardnerella kenyensis
12 reactions and 12 genes.
The model file names no subsystems; reactions are grouped by the subsystem or pathway that their identifiers have in BiGG, VMH, KEGG or MetaCyc, so a group may be only a fragment of its pathway.
Identifiers like poc:NCTC13071_01717 are KEGG genes, often of other species, which seem to stand in for this genome's matching genes.

1. NAD diphosphatase, EC 3.6.1.22, 3.6.1.9
   NAD + H2O => Nicotinamide ribonucleotide + AMP + 2 H+  (cytosol)
   Genes: poc:NCTC13071_01717

2. Nicotinamide ribonucleotide phosphohydrolase, EC 3.1.3.5
   H2O + Nicotinamide ribonucleotide <=> N-Ribosylnicotinamide + Phosphate  (cytosol)
   Genes: bih:BIP78_1623

3. N-ribosylnicotinamide ribohydrolase, EC 3.2.2.-, 3.2.2.1
   H2O + N-Ribosylnicotinamide => beta-D-Ribofuranose + H+ + Nicotinamide  (cytosol)
   Genes: gvg:HMPREF0421_21146 or gvg:HMPREF0421_20900 or gva:HMPREF0424_0577

4. Nicotinamidase, EC 3.5.1.19, 3.5.1.4
   Nicotinamide + H2O <=> NH3 + Niacin  (cytosol)
   Genes: tep:TepRe1_1603

5. Nicotinate Phosphoribosyltransferase, EC 2.4.2.11
   PPi + Nicotinate ribonucleotide <=> Niacin + PRPP  (cytosol)
   Genes: gva:HMPREF0424_0330 or aaxa:NCTC10138_01451

6. Nicotinamide-D-ribonucleotide amidohydrolase, EC 3.5.1.42
   H2O + Nicotinamide ribonucleotide <=> NH3 + Nicotinate ribonucleotide  (cytosol)
   Genes: gva:HMPREF0424_1022

7. Deamino-NAD+ nucleotidohydrolase, EC 3.6.1.22, 3.6.1.9
   Deamido-NAD + H2O <=> Nicotinate ribonucleotide + AMP + 2 H+  (cytosol)
   Genes: poc:NCTC13071_01717

8. Nicotinate D-ribonucleotide phosphohydrolase, EC 3.1.3.5
   H2O + Nicotinate ribonucleotide => Nicotinate D-ribonucleoside + Phosphate  (cytosol)
   Genes: bih:BIP78_1623

9. Atp:Nicotinamide-Nucleotide Adenylyltransferase, Nucleus, EC 2.7.7.1, 2.7.7.18
   ATP + Nicotinate ribonucleotide => PPi + Deamido-NAD  (cytosol)
   Genes: gva:HMPREF0424_1016

10. Nad(+) Synthase (Glutamine-Hydrolysing), EC 6.3.5.1
   L-Glutamine + H2O + ATP + Deamido-NAD => L-Glutamate + NAD + PPi + AMP + 2 H+  (cytosol)
   Genes: gva:HMPREF0424_0887

11. Atp:Nicotinamide-Nucleotide Adenylyltransferase, Nucleus, EC 2.7.7.1, 2.7.7.18
   ATP + Nicotinamide ribonucleotide <=> NAD + PPi  (cytosol)
   Genes: gva:HMPREF0424_1016

12. Rxnbwi-19.X, EC 2.7.1.23
   ATP + NAD <=> NADP + ADP + H+  (cytosol)
   Genes: gvg:HMPREF0421_20594